phosphatidic acid synthesis, endoplasmic reticulum in Chlorella ohadii
Subsystem of Chlorella Ohadii GEM (fayazsoleymani/c_ohadii_GEM), a genome-scale metabolic model of Chlorella ohadii. It holds 3 reactions.

- [GP1005] LPA(18:1(9Z)/0:0), prokaryotic + palmitoyl-CoA → [GP1001] PA(18:1(9Z)/16:0), prokaryotic + CoA in the chloroplast. 1-acyl-sn-glycerol-3-phosphate acyltransferase, no gene assigned.
- [GP1005] LPA(18:0/0:0), eukaryotic + oleoyl-CoA → [GP1001] PA(18:0/18:1(9Z)) + CoA in the endoplasmicReticulum. 1-acyl-sn-glycerol-3-phosphate acyltransferase, no gene assigned.
- [GP1005] LPA(18:1(9Z)/0:0), eukaryotic + oleoyl-CoA → [GP1001] PA(18:1(9Z)/18:1(9Z)) + CoA in the endoplasmicReticulum. 1-acyl-sn-glycerol-3-phosphate acyltransferase, no gene assigned.